Organism: Myroides albus. Proteins placed by automatic annotation (unreviewed entries).

Sub-pathway: IMP from hypoxanthine
Step 1 of 1: hypoxanthine phosphoribosyltransferase (EC 2.4.2.8). Genes: hpt (GJV76_04045, A0A6I3LLB6)
  GMP + diphosphate = guanine + 5-phospho-alpha-D-ribose 1-diphosphate [RHEA:25424]
  IMP + diphosphate = hypoxanthine + 5-phospho-alpha-D-ribose 1-diphosphate [RHEA:17973]

Pathway: IMP biosynthesis via salvage pathway (purine metabolism) in Myroides albus.
